One subsystem of EMBL GEMs Pseudovibrio axinellae DSM 24994, a genome-scale metabolic model of Pseudovibrio axinellae DSM 24994: 3 reactions and 2 genes.
The model file names no subsystems; reactions are grouped by the subsystem or pathway that their identifiers have in BiGG, VMH, KEGG or MetaCyc, so a group may be only a fragment of its pathway.

1. Decaprenyl synthase, EC 2.5.1.91
   Farnesyl diphosphate + 7 Isopentenyl diphosphate → 7 Diphosphate + All trans Decaprenyl diphosphate  (cytosol)

2. Undecaprenyl-diphosphate synthase
   Isopentenyl diphosphate + All trans Decaprenyl diphosphate → Diphosphate + Undecaprenyl diphosphate  (cytosol)
   Genes: WP_068001108.1

3. 2C-methyl-D-erythritol 2,4 cyclodiphosphate dehydratase
   2-C-methyl-D-erythritol 2,4-cyclodiphosphate + H+ → 1-hydroxy-2-methyl-2-(E)-butenyl 4-diphosphate + H2O  (cytosol)
   Genes: WP_068007976.1

Genes: WP_068007976.1, WP_068001108.1

Subsystem: Polyprenyl Metabolism